A KEGG organism pathway
Organism: Petaurus breviceps papuanus (sugar glider) (Eukaryotes > Animals > Mammals > other Metatheria)
Projected from a reference pathway through KEGG orthologs, so not all of it need apply to this organism.

Interactions and regulation (reference wiring, genes placed by orthology):
  BMP2/BMP6/138145445 [BMP2] activates BMPR1A/BMPR1B/ACVR1.
  BMPR1A/BMPR1B/ACVR1 activates SMAD1/SMAD5/SMAD9 by phosphorylation.
  BMPR1A/BMPR1B/ACVR1 binds BMPR2/ACVR2A and the complex of HJV + NEO1.
  INHBB activates BMPR1A/BMPR1B/ACVR1.
  The complex of SMAD4 + SMAD1/SMAD5/SMAD9 induces expression of HAMP.
  The complex of Fe3+ + SRPRB activates TFRC.
  TFRC activates TFR2.
  TFR2 binds HJV.
  Fe3+ binds SRPRB.
  NEO1 binds HJV.
  RGMA/RGMB binds BMPR1A/BMPR1B/ACVR1.
  SMAD1/SMAD5/SMAD9 activates SMAD4.
  GREM2/GREM1 inhibits BMP2 group (BMP2, BMP5, BMP6, BMP7, GDF5, GDF6, GDF7, AMH, 138145445 [BMP2], 138146256 [BMP8]).
  BMP2 group activates BMPR2/AMHR2.
  NBL1 inhibits BMP2 group.
  CHRD inhibits BMP2 group.
  BMP2/138145445 [BMP2] activates BMPR1A/BMPR1B/ACVR1.
  NOG inhibits BMP2 group.
  BAMBI inhibits BMPR1A/BMPR1B/ACVR1.
  The complex of SMAD4 + SMAD1/SMAD5/SMAD9 induces expression of ID1 group (ID1, ID2, ID3, ID4).
  MAPK3/MAPK1 inhibits SMAD1/SMAD5/SMAD9 and SMAD2/SMAD3.
  SMAD2/SMAD3 activates SMAD4.
  138165417 [TMEM53] inhibits SMAD1/SMAD5/SMAD9.
  LEMD3 inhibits SMAD1/SMAD5/SMAD9 and SMAD2/SMAD3.
  THBS1 inhibits LTBP1.
  LTBP1 inhibits TGFB1/TGFB2/TGFB3.
  TGFB1/TGFB2/TGFB3 activates TGFBR2.
  TGFBR2 activates RHOA/138169606 [RHOA] and PPP2R1B group (PPP2R1B, PPP2CA, PPP2CB, 138161883 [PPP2R1], 138174801 [PPP2C]).
  PPP2R1B group activates RPS6KB1/138161665 [RPS6KB]/138161684 [RPS6KB] by dephosphorylation.
  RHOA/138169606 [RHOA] activates ROCK1.
  DCN inhibits TGFB1/TGFB2/TGFB3.
  IFNG indirectly activates SMAD6.
  SMAD6 inhibits SMAD2/SMAD3 and SMAD1/SMAD5/SMAD9.
  SMAD6 binds SMURF2/SMURF1.
  SMURF2/SMURF1 inhibits the complex of TGFBR2 + TGFBR1.
  TNF indirectly activates SMAD6.
  BAMBI inhibits TGFBR1.
  TGFBR1 activates SMAD2/SMAD3 by phosphorylation.
  ZFYVE16/138164982 [MADHIP]/138165346 [MADHIP] dissociates from SMAD2/SMAD3.
  The complex of SMAD4 + SMAD2/SMAD3 activates the complex of TFDP1 + E2F4/E2F5 + RBL1.
  The complex of TFDP1 + E2F4/E2F5 + RBL1 represses expression of MYC.
  MYC inhibits 138160779 [CDKN2B].
  The complex of SKP1 + 138156303 [CUL1] + RBX1 inhibits SMAD2/SMAD3.
  SKI binds the complex of NCOR1 + SKIL + HDAC1/HDAC2 + SIN3A.
  The complex of SKI + NCOR1 + SKIL + HDAC1/HDAC2 + SIN3A inhibits SMAD4.
  FMOD inhibits TGFB1/TGFB2/TGFB3.
  EMP3 binds TGFBR2.
  LRRC32/NRROS/138141643 [LRRC32] activates TGFB1/TGFB2/TGFB3 by binding.
  TGIF1/TGIF2 inhibits SMAD2/SMAD3.
  The complex of SP1 + EP300/CREBBP induces expression of 138160779 [CDKN2B].
  FST inhibits INHBB/INHBC/INHBE.
  INHBB/INHBC/INHBE activates ACVR2A/ACVR2B.
  INHBB/INHBC/INHBE inhibits TGFB1/TGFB2/TGFB3 and NODAL.
  NODAL activates ACVR2A/ACVR2B.
  138147010 [LEFTY] inhibits TGFB1/TGFB2/TGFB3 and NODAL.
  138167753 [IGSF1] inhibits ACVR1/ACVR1B.
  ACVR1/ACVR1B activates SMAD2/SMAD3 by phosphorylation.
  BAMBI inhibits ACVR1/ACVR1B.
  ACVR1B/ACVR1C activates SMAD2/SMAD3 by phosphorylation.
  The complex of SMAD4 + SMAD2/SMAD3 induces expression of PITX2.

Genes:
  SKP1 (138164219): S-phase kinase-associated protein 1 [K03094]
  TNF (138150294): tumor necrosis factor superfamily, member 2 [K03156]
  138156303: cullin-1 [K03347]
  PPP2R1B (138155054): serine/threonine-protein phosphatase 2A regulatory subunit A [K03456]
  138161883: serine/threonine-protein phosphatase 2A regulatory subunit A [K03456]
  RBX1 (138173025): E3 ubiquitin-protein ligase RBX1 [K03868; EC 2.3.2.32]
  MAPK3 (138142603): (RefSeq) mitogen-activated protein kinase 3 isoform X1 [K04371; EC 2.7.11.24]
  MAPK1 (138171419): (RefSeq) mitogen-activated protein kinase 1 [K04371; EC 2.7.11.24]
  MYC (138156088): Myc proto-oncogene protein [K04377]
  PPP2CA (138164221): serine/threonine-protein phosphatase 2A catalytic subunit [K04382; EC 3.1.3.16]
  PPP2CB (138174601): serine/threonine-protein phosphatase 2A catalytic subunit [K04382; EC 3.1.3.16]
  138174801: serine/threonine-protein phosphatase 2A catalytic subunit [K04382; EC 3.1.3.16]
  TGFBR2 (138161713): (RefSeq) TGF-beta receptor type-2 [K04388; EC 2.7.11.30]
  EP300 (138173026): E1A/CREB-binding protein [K04498; EC 2.3.1.48]
  CREBBP (138175958): E1A/CREB-binding protein [K04498; EC 2.3.1.48]
  SMAD2 (138174390): mothers against decapentaplegic homolog 2 [K04500]
  SMAD4 (138173929): mothers against decapentaplegic homolog 4 [K04501]
  RHOA (138167109): Ras homolog gene family, member A [K04513]
  138169606: Ras homolog gene family, member A [K04513]
  ROCK1 (138170431): (RefSeq) rho-associated protein kinase 1 isoform X1 [K04514; EC 2.7.11.39]
  NCOR1 (138162431): nuclear receptor co-repressor 1 [K04650]
  CHRD (138162302): chordin [K04657]
  NOG (138145855): noggin [K04658]
  DCN (138166677): decorin [K04660]
  FST (138166809): follistatin [K04661]
  BMP5 (138148027): bone morphogenetic protein 5 [K04663]
  GDF5 (138153394): growth differentiation factor 5 [K04664]
  AMH (138150750): anti-mullerian hormone [K04665]
  NODAL (138148563): nodal [K04666]
  138147010: left-right determination factor [K04668]
  ACVR2A (138145086): (RefSeq) activin receptor type-2A isoform X1 [K04670; EC 2.7.11.30]
  BMPR2 (138151732): (RefSeq) bone morphogenetic protein receptor type-2 isoform X1 [K04671; EC 2.7.11.30]
  AMHR2 (138171597): (RefSeq) anti-Muellerian hormone type-2 receptor [K04672; EC 2.7.11.30]
  BMPR1A (138148598): (RefSeq) bone morphogenetic protein receptor type-1A [K04673; EC 2.7.11.30]
  TGFBR1 (138175346): (RefSeq) TGF-beta receptor type-1 isoform X1 [K04674; EC 2.7.11.30]
  ACVR1 (138155049): (RefSeq) activin receptor type-1 isoform X1 [K04675; EC 2.7.11.30]
  SMAD1 (138175127): mothers against decapentaplegic homolog 1 [K04676]
  SMAD6 (138169101): mothers against decapentaplegic homolog 6 [K04677]
  SMURF2 (138142892): E3 ubiquitin ligase SMURF1/2 [K04678; EC 2.3.2.26]
  SMURF1 (138158635): E3 ubiquitin ligase SMURF1/2 [K04678; EC 2.3.2.26]
  ZFYVE16 (138158789): MAD, mothers against decapentaplegic interacting protein [K04679]
  138164982: MAD, mothers against decapentaplegic interacting protein [K04679]
  138165346: MAD, mothers against decapentaplegic interacting protein [K04679]
  ID1 (138150442): DNA-binding protein inhibitor ID1 [K04680]
  RBL1 (138142504): retinoblastoma-like protein 1 [K04681]
  E2F4 (138159426): transcription factor E2F4/5 [K04682]
  E2F5 (138170706): transcription factor E2F4/5 [K04682]
  TFDP1 (138165750): transcription factor Dp-1 [K04683]
  SP1 (138171648): transcription factor Sp1 [K04684]
  138160779: cyclin-dependent kinase inhibitor 2B [K04685]
  PITX2 (138166694): paired-like homeodomain transcription factor 2 [K04686]
  IFNG (138156419): interferon gamma [K04687]
  RPS6KB1 (138153771): (RefSeq) ribosomal protein S6 kinase beta-1 isoform X1 [K04688; EC 2.7.11.1]
  138161665: ribosomal protein S6 kinase beta-2 [K04688; EC 2.7.11.1]
  138161684: ribosomal protein S6 kinase beta-2 [K04688; EC 2.7.11.1]
  HDAC1 (138146309): histone deacetylase 1/2 [K06067; EC 3.5.1.98]
  HDAC2 (138152921): histone deacetylase 1/2 [K06067; EC 3.5.1.98]
  TFRC (138143744): transferrin receptor [K06503]
  NEO1 (138148518): neogenin [K06766]
  FBN1 (138168964): fibrillin 1 [K06825]
  RGMB (138158865): RGM domain family member B [K06847]
  FMOD (138151120): fibromodulin [K08121]
  BAMBI (138159976): BMP and activin membrane-bound inhibitor [K10162]
  SIN3A (138148461): paired amphipathic helix protein Sin3a [K11644]
  TGFB1 (138153908): transforming growth factor beta-1 [K13375]
  TGFB2 (138144641): transforming growth factor beta-2 [K13376]
  TGFB3 (138164261): transforming growth factor beta-3 [K13377]
  ACVR1B (138164619): (RefSeq) activin receptor type-1B isoform X1 [K13567; EC 2.7.11.30]
  ACVR1C (138154709): (RefSeq) activin receptor type-1C isoform X1 [K13568; EC 2.7.11.30]
  BMPR1B (138165971): (RefSeq) bone morphogenetic protein receptor type-1B isoform X1 [K13578; EC 2.7.11.30]
  ACVR2B (138157945): (RefSeq) activin receptor type-2B isoform X1 [K13596; EC 2.7.11.30]
  SRPRB (138177519): transferrin [K14736]
  BMP6 (138173505): bone morphogenetic protein 6 [K16620]
  BMP7 (138149444): bone morphogenetic protein 7 [K16621]
  138146256: bone morphogenetic protein 8 [K16622]
  SMAD5 (138164244): mothers against decapentaplegic homolog 5 [K16790]
  SMAD9 (138143433): mothers against decapentaplegic homolog 9 [K16791]
  THBS1 (138175374): thrombospondin 1 [K16857]
  ID2 (138143539): DNA-binding protein inhibitor ID2 [K17693]
  ID3 (138153862): DNA-binding protein inhibitor ID3 [K17694]
  ID4 (138164578): DNA-binding protein inhibitor ID4 [K17695]
  SKIL (138157770): Ski-like protein [K18499]
  TGIF1 (138170404): homeobox protein TGIF1 [K19383]
  LEMD3 (138155607): inner nuclear membrane protein Man1 [K19410]
  TGIF2 (138153505): homeobox protein TGIF2 [K19553]
  NBL1 (138154448): neuroblastoma suppressor of tumorigenicity 1 [K19558]
  LTBP1 (138149184): latent transforming growth factor beta binding protein 1 [K19559]
  GDF6 (138160047): growth differentiation factor 6 [K20012]
  GDF7 (138173087): growth differentiation factor 7 [K20013]
  BMP2 (138141894): bone morphogenetic protein 2 [K21283]
  138145445: bone morphogenetic protein 2 [K21283]
  INHBB (138145222): inhibin beta B chain [K22687]
  INHBC (138156274): inhibin beta C chain [K22688]
  INHBE (138156283): inhibin beta E chain [K22689]
  RGMA (138169231): repulsive guidance molecule A [K23096]
  HJV (138162742): hemojuvelin [K23100]
  HAMP (138154164): hepcidin [K23106]
  GREM2 (138143250): gremlin [K23318]
  GREM1 (138168806): gremlin [K23318]
  THSD4 (138169060): thrombospondin type-1 domain-containing protein 4 [K23377]
  SMAD3 (138169096): mothers against decapentaplegic homolog 3 [K23605]
  TFR2 (138142155): transferrin receptor protein 2 [K23910]
  138167753: immunoglobulin superfamily member 1 [K26168]
  EMP3 (138173389): epithelial membrane protein 3 [K26257]
  138141643: transforming growth factor beta activator LRRC32 [K26316]
  LRRC32 (138148291): transforming growth factor beta activator LRRC32 [K26316]
  NRROS (138143753): transforming growth factor beta activator LRRC33 [K26317]
  SKI (138154253): Ski oncogene [K26503]
  138165417: transmembrane protein 53-like isoform X1 [K28359]

Name of this pathway: TGF-beta signaling pathway - Petaurus breviceps papuanus (sugar glider)
KEGG pathway pbrv04350
Class: Environmental Information Processing > Signal transduction
